Cell cycle organisation > mitosis and meiosis > metaphase to anaphase transition > Anaphase-Promoting Complex/Cyclosome (APC/C)-dependent ubiquitination > APC/C E3 ubiquitin protein ligase complex > arc lamp subcomplex > component APC8
Elaeis guineensis, MapMan bin assignment (PLAZA 5.0)

Identifier: 13.3.3.1.1.2.4
Parent bin: Cell cycle organisation > mitosis and meiosis > metaphase to anaphase transition > Anaphase-Promoting Complex/Cyclosome (APC/C)-dependent ubiquitination > APC/C E3 ubiquitin protein ligase complex > arc lamp subcomplex

Genes assigned to this bin (1):
- p5.00_sc00016_p0161
